Organism: Brevibacterium luteolum. Proteins placed by automatic annotation (unreviewed entries).

Sub-pathway: UDP-N-acetyl-alpha-D-glucosamine from N-acetyl-alpha-D-glucosamine 1-phosphate
Step 1 of 1: UDP-N-acetylglucosamine diphosphorylase (EC 2.7.7.23); glucosamine-1-phosphate N-acetyltransferase (EC 2.3.1.157). Genes: glmU (CJ198_13555, A0A2N6PE77)
  N-acetyl-alpha-D-glucosamine 1-phosphate + UTP + H(+) = UDP-N-acetyl-alpha-D-glucosamine + diphosphate [RHEA:13509]
  alpha-D-glucosamine 1-phosphate + acetyl-CoA = N-acetyl-alpha-D-glucosamine 1-phosphate + CoA + H(+) [RHEA:13725]

Pathway: UDP-N-acetyl-alpha-D-glucosamine biosynthesis (nucleotide-sugar biosynthesis) in Brevibacterium luteolum.
